D-gluconate degradation in Candida albicans SC5314

Class: Carbohydrate acid metabolism. Proteins placed by automatic annotation (unreviewed entries).

Member: gluconokinase (EC 2.7.1.12). Genes: CAALFM_C204340CA (Q59TB1)
  D-gluconate + ATP = 6-phospho-D-gluconate + ADP + H(+) [RHEA:19433]
